L-arginine biosynthesis in Pseudoflavonifractor capillosus ATCC 29799

Class: Amino-acid biosynthesis. Proteins placed by automatic annotation (unreviewed entries).

Sub-pathway: N(2)-acetyl-L-ornithine from L-glutamate
Step 1 of 4: amino-acid N-acetyltransferase (EC 2.3.1.1); glutamate N-acetyltransferase (EC 2.3.1.35). Genes: argJ (BACCAP_04062, A6P0Q1)
  L-glutamate + acetyl-CoA = N-acetyl-L-glutamate + CoA + H(+) [RHEA:24292]
  N(2)-acetyl-L-ornithine + L-glutamate = N-acetyl-L-glutamate + L-ornithine [RHEA:15349]
Step 2 of 4: acetylglutamate kinase (EC 2.7.2.8). Genes: argB (BACCAP_04061, A6P0Q0)
  N-acetyl-L-glutamate + ATP = N-acetyl-L-glutamyl 5-phosphate + ADP [RHEA:14629]
Step 4 of 4: acetylornithine transaminase (EC 2.6.1.11). Genes: argD (BACCAP_04059, A6P0P8)
  N(2)-acetyl-L-ornithine + 2-oxoglutarate = N-acetyl-L-glutamate 5-semialdehyde + L-glutamate [RHEA:18049]

Sub-pathway: carbamoyl phosphate from bicarbonate
Step 1 of 1: carbamoyl-phosphate synthase (glutamine-hydrolyzing) (EC 6.3.5.5). Genes: carA (BACCAP_00994, A6NS16)
  hydrogencarbonate + L-glutamine + 2 ATP + H2O = carbamoyl phosphate + L-glutamate + 2 ADP + phosphate + 2 H(+) [RHEA:18633]
  L-glutamine + H2O = L-glutamate + NH4(+) [RHEA:15889]
Step 1 of 1: carbamoyl-phosphate synthase (glutamine-hydrolyzing) (EC 6.3.5.5); carbamoyl-phosphate synthase (ammonia) (EC 6.3.4.16). Genes: carB (BACCAP_00993, A6NS15)
  hydrogencarbonate + L-glutamine + 2 ATP + H2O = carbamoyl phosphate + L-glutamate + 2 ADP + phosphate + 2 H(+) [RHEA:18633]
  hydrogencarbonate + NH4(+) + 2 ATP = carbamoyl phosphate + 2 ADP + phosphate + 2 H(+) [RHEA:18029]

Sub-pathway: L-arginine from L-ornithine and carbamoyl phosphate
Step 2 of 3: argininosuccinate synthase (EC 6.3.4.5). Genes: argG (BACCAP_04066, A6P0Q4)
  L-citrulline + L-aspartate + ATP = 2-(N(omega)-L-arginino)succinate + AMP + diphosphate + H(+) [RHEA:10932]
Step 3 of 3: argininosuccinate lyase (EC 4.3.2.1). Genes: argH (BACCAP_04064, A6P0Q3)
  2-(N(omega)-L-arginino)succinate = fumarate + L-arginine [RHEA:24020]

Not placed at a step:
Other members. Genes: argR (BACCAP_02021, A6NUY6)
